Organism: Xylophilus rhododendri. Proteins placed by automatic annotation (unreviewed entries).

Sub-pathway: (S)-malate from isocitrate
Step 2 of 2: malate synthase (EC 2.3.3.9). Genes: glcB (GT347_12160, A0A857JE88)
  glyoxylate + acetyl-CoA + H2O = (S)-malate + CoA + H(+) [RHEA:18181]

Pathway: glyoxylate cycle (carbohydrate metabolism) in Xylophilus rhododendri.
